A KEGG organism pathway
Organism: Nocardiopsis dassonvillei (Prokaryotes > Bacteria > Actinomycetota > Nocardiopsis)
Derived from the reference map by orthology, which does not show that the pathway is active here.

Genes
  Ndas_0212: ribonuclease III [K03685; EC 3.1.26.3]
  Ndas_0564: Exonuclease RNase T and DNA polymerase III [K13288; EC 3.1.-.-]

The pathway described above: Ribosome biogenesis in eukaryotes - Nocardiopsis dassonvillei
KEGG pathway nda03008
Class: Genetic Information Processing > Translation

Ribosomes are the cellular factories responsible for making proteins. In eukaryotes, ribosome biogenesis involves the production and correct assembly of four rRNAs and about 80 ribosomal proteins. It requires hundreds of factors not present in the mature particle. In the absence of these proteins, ribosome biogenesis is stalled and cell growth is terminated even under optimal growth conditions. The primary pre-rRNA transcript is assembled into the 90S pre-ribosome, which contains both 40S and 60S assembly factors. Within this complex, the pre-rRNA is cleaved. pre-60S ribosomes are subjected to several sequential processing steps in the nucleoplasm involving numerous assembly intermediates before it is exported to the cytoplasm and matured into the 60S ribosomal subunit. The pre-40S ribosome is matured to the small ribosomal subunit in the cytoplasm by cleavage.
